Streptomycin biosynthesis - Yersinia ruckeri YRB
KEGG pathway yru00521
Organism: Yersinia ruckeri YRB (Prokaryotes > Bacteria > Enterobacteria > Yersinia)
Derived from the reference map by orthology, which does not show that the pathway is active here.
Class: Metabolism > Biosynthesis of other secondary metabolites

## dTDP-L-Rha biosynthesis, Glc-1P => dTDP-L-Rha (module M00793, partly present)
(1) D-Glucose 1-phosphate => dTDP-glucose. dTTP + D-Glucose 1-phosphate <=> Diphosphate + dTDP-glucose (R02328, EC 2.7.7.24). Catalysed by glucose-1-phosphate thymidylyltransferase: rfbA (BD65_1773).
(2) dTDP-glucose => dTDP-4-oxo-6-deoxy-D-glucose. dTDP-glucose <=> dTDP-4-oxo-6-deoxy-D-glucose + H2O (R06513, EC 4.2.1.46). Catalysed by dTDP-glucose 4,6-dehydratase: rfbB (BD65_1774).
(3) dTDP-4-oxo-6-deoxy-D-glucose => dTDP-4-dehydro-beta-L-rhamnose. Reaction R06514. No gene is listed for this step.
(4) dTDP-4-dehydro-beta-L-rhamnose => dTDP-L-rhamnose. dTDP-L-rhamnose + NADP+ <=> dTDP-4-dehydro-beta-L-rhamnose + NADPH + H+ (R02777, EC 1.1.1.133). Catalysed by dTDP-4-dehydrorhamnose reductase: BD65_2886.

## Further reactions
  D-Glucose 1-phosphate <=> D-Glucose 6-phosphate (R08639, EC 5.4.2.2). Catalysed by phosphoglucomutase: pgm (BD65_3008).
  1D-myo-Inositol 3-phosphate => myo-Inositol. 1D-myo-Inositol 3-phosphate + H2O <=> myo-Inositol + Orthophosphate (R01187, EC 3.1.3.25). Catalysed by myo-inositol-1(or 4)-monophosphatase: suhB (BD65_1051).
  D-Glucose => D-Glucose 6-phosphate. ATP + D-Glucose <=> ADP + D-Glucose 6-phosphate (R00299, EC 2.7.1.2). Catalysed by glucokinase: glk (BD65_925).
